# 12 > 4 > 3 > 6 > 2

Organism: Solanum tuberosum
Source: MapMan bin assignment (Mercator4 v7, UniTato)

Genes assigned to this bin (1):
- Soltu.DM.03G021060

Identifier: 12.4.3.6.2
Parent bin: 12 > 4 > 3 > 6
